PLXNB2: predicted functional interactions
Reactome functional interaction network. Organism: Homo sapiens.

- PLXNB2 has a predicted functional interaction (classifier score) with PLXNA2 (0.90), PLXNA3 (0.94), RAC1 (0.91), RAC2 (0.91), RAC3 (0.91), RHOA (0.91), RHOB (0.91), RHOG (0.91), SEMA3B (0.90), SEMA4A (0.93), SEMA4B (0.91), SEMA4C (0.97), SEMA4D (0.90), SEMA4G (0.90), SEMA6A (0.90), SEMA6B (0.92).